NAD(+) biosynthesis in Mesorhizobium alhagi CCNWXJ12-2

Class: Cofactor biosynthesis. Proteins placed by automatic annotation (unreviewed entries).

Sub-pathway: iminoaspartate from L-aspartate (oxidase route)
Step 1 of 1: L-aspartate oxidase (EC 1.4.3.16). Genes: MAXJ12_24407 (H0HXG2)
  L-aspartate + O2 = iminosuccinate + H2O2 [RHEA:25876]

Sub-pathway: nicotinate D-ribonucleotide from nicotinate
Step 1 of 1: nicotinate phosphoribosyltransferase (EC 6.3.4.21). Genes: pncB (MAXJ12_00937, H0HJ83)
  5-phospho-alpha-D-ribose 1-diphosphate + nicotinate + ATP + H2O = nicotinate beta-D-ribonucleotide + ADP + phosphate + diphosphate [RHEA:36163]

Sub-pathway: quinolinate from L-kynurenine
Step 2 of 3: kynureninase (EC 3.7.1.3). Genes: kynU (MAXJ12_15219, H0HSA5)
  L-kynurenine + H2O = anthranilate + L-alanine + H(+) [RHEA:16813]
  3-hydroxy-L-kynurenine + H2O = 3-hydroxyanthranilate + L-alanine + H(+) [RHEA:25143]

Sub-pathway: quinolinate from iminoaspartate
Step 1 of 1: quinolinate synthase (EC 2.5.1.72). Genes: nadA (MAXJ12_24412, H0HXG3)
  iminosuccinate + dihydroxyacetone phosphate = quinolinate + phosphate + 2 H2O + H(+) [RHEA:25888]

Sub-pathway: nicotinate D-ribonucleotide from quinolinate
Step 1 of 1: nicotinate-nucleotide diphosphorylase (carboxylating) (EC 2.4.2.19). Genes: MAXJ12_24402 (H0HXG1)
  nicotinate beta-D-ribonucleotide + CO2 + diphosphate = quinolinate + 5-phospho-alpha-D-ribose 1-diphosphate + 2 H(+) [RHEA:12733]

Sub-pathway: deamido-NAD(+) from nicotinate D-ribonucleotide
Step 1 of 1: nicotinate-nucleotide adenylyltransferase (EC 2.7.7.18). Genes: nadD (MAXJ12_05283, H0HLP5)
  nicotinate beta-D-ribonucleotide + ATP + H(+) = deamido-NAD(+) + diphosphate [RHEA:22860]

Sub-pathway: NAD(+) from deamido-NAD(+) (L-Gln route)
Step 1 of 1: NAD(+) synthase (glutamine-hydrolyzing) (EC 6.3.5.1). Genes: nadE (MAXJ12_21926, H0HW25)
  deamido-NAD(+) + L-glutamine + ATP + H2O = L-glutamate + AMP + diphosphate + NAD(+) + H(+) [RHEA:24384]
